Glycerophospholipid metabolism in Prauserella sediminis

Class: Membrane lipid metabolism. Proteins placed by automatic annotation (unreviewed entries).

Member: glycerol-3-phosphate dehydrogenase [NAD(P)(+)] (EC 1.1.1.94); glycerol-3-phosphate dehydrogenase (NAD(+)) (EC 1.1.1.8). Genes: gpsA (FB384_000378, A0A839XIT5)
  sn-glycerol 3-phosphate + NAD(+) = dihydroxyacetone phosphate + NADH + H(+) [RHEA:11092]
  sn-glycerol 3-phosphate + NADP(+) = dihydroxyacetone phosphate + NADPH + H(+) [RHEA:11096]
